Organism: Streptomyces olivoverticillatus. Proteins placed by automatic annotation (unreviewed entries).

Sub-pathway: L-glutamate 5-semialdehyde from L-glutamate
Step 1 of 2: glutamate 5-kinase (EC 2.7.2.11). Genes: proB (FHS39_001483, A0A7W7PJT0)
  L-glutamate + ATP = L-glutamyl 5-phosphate + ADP [RHEA:14877]
Step 2 of 2: glutamate-5-semialdehyde dehydrogenase (EC 1.2.1.41). Genes: proA (FHS39_001485, A0A7W7PJU4)
  L-glutamate 5-semialdehyde + phosphate + NADP(+) = L-glutamyl 5-phosphate + NADPH + H(+) [RHEA:19541]

Not placed at a step:
Other members. Genes: FHS39_000751 (A0A7W7LLD1)

Pathway: L-proline biosynthesis (amino-acid biosynthesis) in Streptomyces olivoverticillatus.
